Organism: Rheinheimera tangshanensis. Proteins placed by automatic annotation (unreviewed entries).

Sub-pathway: (S)-tetrahydrodipicolinate from L-aspartate
Step 1 of 4: aspartate kinase (EC 2.7.2.4). Genes: lysC (FU839_16860, A0A5C8LLG3), FU839_01185 (A0A5C8M1C5)
  L-aspartate + ATP = 4-phospho-L-aspartate + ADP [RHEA:23776]
Step 1 of 4: aspartate kinase (EC 2.7.2.4); homoserine dehydrogenase (EC 1.1.1.3). Genes: thrA (FU839_01395, A0A5C8M5D9)
  L-aspartate + ATP = 4-phospho-L-aspartate + ADP [RHEA:23776]
  L-homoserine + NAD(+) = L-aspartate 4-semialdehyde + NADH + H(+) [RHEA:15757]
  L-homoserine + NADP(+) = L-aspartate 4-semialdehyde + NADPH + H(+) [RHEA:15761]
Step 2 of 4: aspartate-semialdehyde dehydrogenase (EC 1.2.1.11). Genes: asd (FU839_07875, A0A5C8M1J7)
  L-aspartate 4-semialdehyde + phosphate + NADP(+) = 4-phospho-L-aspartate + NADPH + H(+) [RHEA:24284]
Step 3 of 4: 4-hydroxy-tetrahydrodipicolinate synthase (EC 4.3.3.7). Genes: dapA (FU839_13520, A0A5C8LVP2)
  L-aspartate 4-semialdehyde + pyruvate = (2S,4S)-4-hydroxy-2,3,4,5-tetrahydrodipicolinate + H2O + H(+) [RHEA:34171]
Step 4 of 4: 4-hydroxy-tetrahydrodipicolinate reductase (EC 1.17.1.8). Genes: dapB (FU839_16185, A0A5C8LVB3)
  (S)-2,3,4,5-tetrahydrodipicolinate + NADP(+) + H2O = (2S,4S)-4-hydroxy-2,3,4,5-tetrahydrodipicolinate + NADPH + H(+) [RHEA:35331]
  (S)-2,3,4,5-tetrahydrodipicolinate + NAD(+) + H2O = (2S,4S)-4-hydroxy-2,3,4,5-tetrahydrodipicolinate + NADH + H(+) [RHEA:35323]

Sub-pathway: LL-2,6-diaminopimelate from (S)-tetrahydrodipicolinate (succinylase route)
Step 1 of 3: 2,3,4,5-tetrahydropyridine-2,6-dicarboxylate N-succinyltransferase (EC 2.3.1.117). Genes: dapD (FU839_14460, A0A5C8LTF6)
  (S)-2,3,4,5-tetrahydrodipicolinate + succinyl-CoA + H2O = (S)-2-succinylamino-6-oxoheptanedioate + CoA [RHEA:17325]
Step 3 of 3: succinyl-diaminopimelate desuccinylase (EC 3.5.1.18). Genes: dapE (FU839_13390, A0A5C8LVM2)
  N-succinyl-(2S,6S)-2,6-diaminopimelate + H2O = (2S,6S)-2,6-diaminopimelate + succinate [RHEA:22608]

Sub-pathway: DL-2,6-diaminopimelate from LL-2,6-diaminopimelate
Step 1 of 1: diaminopimelate epimerase (EC 5.1.1.7). Genes: dapF (FU839_18140, A0A5C8LMQ5)
  (2S,6S)-2,6-diaminopimelate = meso-2,6-diaminopimelate [RHEA:15393]

Sub-pathway: L-lysine from DL-2,6-diaminopimelate
Step 1 of 1: diaminopimelate decarboxylase (EC 4.1.1.20). Genes: lysA (FU839_18145, A0A5C8LJP8)
  meso-2,6-diaminopimelate + H(+) = L-lysine + CO2 [RHEA:15101]

Pathway: L-lysine biosynthesis via DAP pathway (amino-acid biosynthesis) in Rheinheimera tangshanensis.
